Regulon: GSVIVG01036712001 targets
Species: Vitis vinifera
Database: PlantRegMap
Method: promoter scan with the factor's binding motif, no further support

Genes with the motif in their promoter (1192):
GSVIVG01022096001, GSVIVG01026910001, GSVIVG01037723001, GSVIVG01008650001, GSVIVG01027189001, GSVIVG01034949001, GSVIVG01024295001, GSVIVG01001837001, GSVIVG01032171001, GSVIVG01003961001, GSVIVG01027428001, GSVIVG01028698001, GSVIVG01029957001, GSVIVG01037231001, GSVIVG01004892001, GSVIVG01022489001, GSVIVG01000117001, GSVIVG01031715001, GSVIVG01026978001, GSVIVG01025128001, GSVIVG01000036001, GSVIVG01035688001, GSVIVG01033933001, GSVIVG01029057001, GSVIVG01031685001,
GSVIVG01024951001, GSVIVG01006002001, GSVIVG01037343001, GSVIVG01022163001, GSVIVG01022237001, GSVIVG01013021001, GSVIVG01009721001, GSVIVG01004073001, GSVIVG01008402001, GSVIVG01018283001, GSVIVG01010599001, GSVIVG01034038001, GSVIVG01029176001, GSVIVG01034914001, GSVIVG01010103001, GSVIVG01037263001, GSVIVG01038705001, GSVIVG01028887001, GSVIVG01032560001, GSVIVG01030870001, GSVIVG01008056001, GSVIVG01017805001, GSVIVG01013165001, GSVIVG01018025001, GSVIVG01003157001,
GSVIVG01031545001, GSVIVG01023643001, GSVIVG01016784001, GSVIVG01012716001, GSVIVG01029160001, GSVIVG01038750001, GSVIVG01014592001, GSVIVG01030002001, GSVIVG01000109001, GSVIVG01004606001, GSVIVG01026180001, GSVIVG01019717001, GSVIVG01037344001, GSVIVG01030191001, GSVIVG01016654001, GSVIVG01009290001, GSVIVG01001046001, GSVIVG01011011001, GSVIVG01025415001, GSVIVG01031535001, GSVIVG01018219001, GSVIVG01008528001, GSVIVG01011076001, GSVIVG01025263001, GSVIVG01019705001,
GSVIVG01036750001, GSVIVG01035000001, GSVIVG01025247001, GSVIVG01031702001, GSVIVG01021014001, GSVIVG01026873001, GSVIVG01032580001, GSVIVG01009880001, GSVIVG01026359001, GSVIVG01009930001, GSVIVG01027156001, GSVIVG01027701001, GSVIVG01012227001, GSVIVG01022411001, GSVIVG01030516001, GSVIVG01018844001, GSVIVG01009974001, GSVIVG01026279001, GSVIVG01016812001, GSVIVG01011894001, GSVIVG01025418001, GSVIVG01009971001, GSVIVG01029303001, GSVIVG01030113001, GSVIVG01008526001,
GSVIVG01012848001, GSVIVG01033020001, GSVIVG01027967001, GSVIVG01001061001, GSVIVG01024400001, GSVIVG01005213001, GSVIVG01029797001, GSVIVG01035424001, GSVIVG01025337001, GSVIVG01028205001, GSVIVG01017675001, GSVIVG01011112001, GSVIVG01008607001, GSVIVG01005135001, GSVIVG01001401001, GSVIVG01025599001, GSVIVG01034073001, GSVIVG01037693001, GSVIVG01015374001, GSVIVG01000027001, GSVIVG01014210001, GSVIVG01012318001, GSVIVG01010112001, GSVIVG01029021001, GSVIVG01028077001,
GSVIVG01010834001, GSVIVG01020033001, GSVIVG01029319001, GSVIVG01027592001, GSVIVG01020553001, GSVIVG01006212001, GSVIVG01017301001, GSVIVG01030181001, GSVIVG01036771001, GSVIVG01023196001, GSVIVG01026181001, GSVIVG01017341001, GSVIVG01016856001, GSVIVG01013271001, GSVIVG01034756001, GSVIVG01028636001, GSVIVG01008411001, GSVIVG01024252001, GSVIVG01008401001, GSVIVG01008867001, GSVIVG01025377001, GSVIVG01016617001, GSVIVG01008406001, GSVIVG01015299001, GSVIVG01014929001,
GSVIVG01033133001, GSVIVG01021445001, GSVIVG01012762001, GSVIVG01008520001, GSVIVG01024554001, GSVIVG01017799001, GSVIVG01021854001, GSVIVG01026650001, GSVIVG01008095001, GSVIVG01034944001, GSVIVG01021924001, GSVIVG01019621001, GSVIVG01006394001, GSVIVG01007985001, GSVIVG01010839001, GSVIVG01010456001, GSVIVG01031014001, GSVIVG01020231001, GSVIVG01025827001, GSVIVG01031649001, GSVIVG01022484001, GSVIVG01034474001, GSVIVG01013710001, GSVIVG01008529001, GSVIVG01015145001,
GSVIVG01021209001, GSVIVG01020798001, GSVIVG01025159001, GSVIVG01007704001, GSVIVG01026739001, GSVIVG01023202001, GSVIVG01025671001, GSVIVG01032800001, GSVIVG01038507001, GSVIVG01001140001, GSVIVG01012660001, GSVIVG01024570001, GSVIVG01019003001, GSVIVG01013041001, GSVIVG01015298001, GSVIVG01021565001, GSVIVG01027782001, GSVIVG01028189001, GSVIVG01009337001, GSVIVG01021815001, GSVIVG01035123001, GSVIVG01037278001, GSVIVG01024896001, GSVIVG01038647001, GSVIVG01037791001,
GSVIVG01013716001, GSVIVG01029173001, GSVIVG01028689001, GSVIVG01023790001, GSVIVG01005096001, GSVIVG01028747001, GSVIVG01028861001, GSVIVG01038181001, GSVIVG01022141001, GSVIVG01010007001, GSVIVG01025491001, GSVIVG01029033001, GSVIVG01034764001, GSVIVG01030626001, GSVIVG01027085001, GSVIVG01008851001, GSVIVG01029514001, GSVIVG01018032001, GSVIVG01015544001, GSVIVG01030135001, GSVIVG01011376001, GSVIVG01011090001, GSVIVG01031622001, GSVIVG01011054001, GSVIVG01012871001,
GSVIVG01038787001, GSVIVG01023863001, GSVIVG01013799001, GSVIVG01019720001, GSVIVG01027161001, GSVIVG01024409001, GSVIVG01011708001, GSVIVG01030987001, GSVIVG01037538001, GSVIVG01021149001, GSVIVG01012066001, GSVIVG01029959001, GSVIVG01018921001, GSVIVG01028935001, GSVIVG01028647001, GSVIVG01010127001, GSVIVG01012633001, GSVIVG01022292001, GSVIVG01022014001, GSVIVG01036545001, GSVIVG01032350001, GSVIVG01022532001, GSVIVG01000124001, GSVIVG01036602001, GSVIVG01032576001,
GSVIVG01013613001, GSVIVG01023312001, GSVIVG01035098001, GSVIVG01021409001, GSVIVG01011066001, GSVIVG01031197001, GSVIVG01019563001, GSVIVG01015125001, GSVIVG01017698001, GSVIVG01016265001, GSVIVG01020867001, GSVIVG01035351001, GSVIVG01033649001, GSVIVG01021170001, GSVIVG01026967001, GSVIVG01022703001, GSVIVG01011083001, GSVIVG01000007001, GSVIVG01006634001, GSVIVG01011326001, GSVIVG01012789001, GSVIVG01038685001, GSVIVG01035738001, GSVIVG01032427001, GSVIVG01012662001,
GSVIVG01024419001, GSVIVG01003153001, GSVIVG01004867001, GSVIVG01025657001, GSVIVG01030412001, GSVIVG01020165001, GSVIVG01035049001, GSVIVG01024680001, GSVIVG01012654001, GSVIVG01029120001, GSVIVG01012853001, GSVIVG01000819001, GSVIVG01033957001, GSVIVG01014368001, GSVIVG01005104001, GSVIVG01009946001, GSVIVG01018796001, GSVIVG01031211001, GSVIVG01001833001, GSVIVG01008813001, GSVIVG01001349001, GSVIVG01006393001, GSVIVG01001442001, GSVIVG01025040001, GSVIVG01003310001,
GSVIVG01008343001, GSVIVG01027878001, GSVIVG01031310001, GSVIVG01023966001, GSVIVG01018428001, GSVIVG01033531001, GSVIVG01035791001, GSVIVG01019922001, GSVIVG01012612001, GSVIVG01011812001, GSVIVG01030119001, GSVIVG01029954001, GSVIVG01026631001, GSVIVG01011671001, GSVIVG01032382001, GSVIVG01022134001, GSVIVG01008197001, GSVIVG01002512001, GSVIVG01034750001, GSVIVG01032189001, GSVIVG01015490001, GSVIVG01002271001, GSVIVG01004776001, GSVIVG01034241001, GSVIVG01003804001,
GSVIVG01026435001, GSVIVG01024352001, GSVIVG01005962001, GSVIVG01015601001, GSVIVG01022581001, GSVIVG01035238001, GSVIVG01004882001, GSVIVG01020782001, GSVIVG01008805001, GSVIVG01036668001, GSVIVG01021107001, GSVIVG01038168001, GSVIVG01014015001, GSVIVG01029392001, GSVIVG01024582001, GSVIVG01028702001, GSVIVG01037874001, GSVIVG01005871001, GSVIVG01029937001, GSVIVG01011766001, GSVIVG01028466001, GSVIVG01008140001, GSVIVG01002031001, GSVIVG01019159001, GSVIVG01021842001,
GSVIVG01027150001, GSVIVG01025202001, GSVIVG01009889001, GSVIVG01018771001, GSVIVG01007737001, GSVIVG01003435001, GSVIVG01021263001, GSVIVG01016048001, GSVIVG01001486001, GSVIVG01004069001, GSVIVG01026483001, GSVIVG01026685001, GSVIVG01005193001, GSVIVG01003211001, GSVIVG01029299001, GSVIVG01032802001, GSVIVG01020536001, GSVIVG01027698001, GSVIVG01029481001, GSVIVG01012309001, GSVIVG01009344001, GSVIVG01004733001, GSVIVG01038107001, GSVIVG01000108001, GSVIVG01024294001,
GSVIVG01009033001, GSVIVG01026516001, GSVIVG01021301001, GSVIVG01003132001, GSVIVG01037846001, GSVIVG01019927001, GSVIVG01003324001, GSVIVG01013223001, GSVIVG01037596001, GSVIVG01022527001, GSVIVG01011478001, GSVIVG01001127001, GSVIVG01024349001, GSVIVG01030989001, GSVIVG01022624001, GSVIVG01009631001, GSVIVG01016131001, GSVIVG01033112001, GSVIVG01020479001, GSVIVG01019618001, GSVIVG01030156001, GSVIVG01001223001, GSVIVG01013577001, GSVIVG01010765001, GSVIVG01025630001,
GSVIVG01014228001, GSVIVG01009977001, GSVIVG01034412001, GSVIVG01033365001, GSVIVG01023461001, GSVIVG01011764001, GSVIVG01016141001, GSVIVG01023748001, GSVIVG01009519001, GSVIVG01018120001, GSVIVG01008224001, GSVIVG01026849001, GSVIVG01003150001, GSVIVG01027356001, GSVIVG01021429001, GSVIVG01028525001, GSVIVG01027821001, GSVIVG01000074001, GSVIVG01023033001, GSVIVG01022566001, GSVIVG01014744001, GSVIVG01020840001, GSVIVG01020846001, GSVIVG01001996001, GSVIVG01025428001,
GSVIVG01011327001, GSVIVG01025548001, GSVIVG01024449001, GSVIVG01027763001, GSVIVG01000208001, GSVIVG01009796001, GSVIVG01031517001, GSVIVG01017933001, GSVIVG01009694001, GSVIVG01007885001, GSVIVG01014606001, GSVIVG01011259001, GSVIVG01021041001, GSVIVG01019048001, GSVIVG01020679001, GSVIVG01024303001, GSVIVG01030167001, GSVIVG01022487001, GSVIVG01036981001, GSVIVG01030624001, GSVIVG01015704001, GSVIVG01022100001, GSVIVG01023091001, GSVIVG01036116001, GSVIVG01038655001,
GSVIVG01022097001, GSVIVG01020561001, GSVIVG01023017001, GSVIVG01018842001, GSVIVG01015005001, GSVIVG01024563001, GSVIVG01019468001, GSVIVG01016184001, GSVIVG01026105001, GSVIVG01006730001, GSVIVG01029906001, GSVIVG01036238001, GSVIVG01011976001, GSVIVG01009186001, GSVIVG01031737001, GSVIVG01034405001, GSVIVG01035476001, GSVIVG01022378001, GSVIVG01009226001, GSVIVG01033391001, GSVIVG01038546001, GSVIVG01012224001, GSVIVG01028929001, GSVIVG01017590001, GSVIVG01032533001,
GSVIVG01014388001, GSVIVG01037892001, GSVIVG01018916001, GSVIVG01003472001, GSVIVG01037718001, GSVIVG01017814001, GSVIVG01032096001, GSVIVG01007338001, GSVIVG01017937001, GSVIVG01025248001, GSVIVG01008666001, GSVIVG01016703001, GSVIVG01033418001, GSVIVG01024057001, GSVIVG01034532001, GSVIVG01014761001, GSVIVG01001604001, GSVIVG01035437001, GSVIVG01038570001, GSVIVG01018021001, GSVIVG01003450001, GSVIVG01010538001, GSVIVG01024698001, GSVIVG01019789001, GSVIVG01025236001,
GSVIVG01026969001, GSVIVG01001828001, GSVIVG01037270001, GSVIVG01016311001, GSVIVG01010709001, GSVIVG01035443001, GSVIVG01033801001, GSVIVG01021271001, GSVIVG01021552001, GSVIVG01007239001, GSVIVG01019660001, GSVIVG01033879001, GSVIVG01011703001, GSVIVG01027636001, GSVIVG01014514001, GSVIVG01003143001, GSVIVG01027218001, GSVIVG01004843001, GSVIVG01022145001, GSVIVG01024293001, GSVIVG01021852001, GSVIVG01028157001, GSVIVG01037890001, GSVIVG01014301001, GSVIVG01005668001,
GSVIVG01017925001, GSVIVG01036663001, GSVIVG01033599001, GSVIVG01028067001, GSVIVG01009236001, GSVIVG01006157001, GSVIVG01013411001, GSVIVG01026315001, GSVIVG01034675001, GSVIVG01005388001, GSVIVG01029063001, GSVIVG01007729001, GSVIVG01033285001, GSVIVG01009495001, GSVIVG01000834001, GSVIVG01010525001, GSVIVG01000481001, GSVIVG01015078001, GSVIVG01017914001, GSVIVG01030528001, GSVIVG01010840001, GSVIVG01033832001, GSVIVG01001716001, GSVIVG01027575001, GSVIVG01011491001,
GSVIVG01024305001, GSVIVG01016564001, GSVIVG01015781001, GSVIVG01022335001, GSVIVG01032256001, GSVIVG01035974001, GSVIVG01032948001, GSVIVG01035451001, GSVIVG01034067001, GSVIVG01001120001, GSVIVG01026079001, GSVIVG01013054001, GSVIVG01009485001, GSVIVG01023168001, GSVIVG01017889001, GSVIVG01001830001, GSVIVG01034068001, GSVIVG01022543001, GSVIVG01011586001, GSVIVG01022324001, GSVIVG01037851001, GSVIVG01028050001, GSVIVG01037005001, GSVIVG01028122001, GSVIVG01019763001,
GSVIVG01003474001, GSVIVG01016375001, GSVIVG01031195001, GSVIVG01011453001, GSVIVG01006785001, GSVIVG01031897001, GSVIVG01012808001, GSVIVG01008445001, GSVIVG01029541001, GSVIVG01014999001, GSVIVG01018845001, GSVIVG01008114001, GSVIVG01025756001, GSVIVG01014778001, GSVIVG01027397001, GSVIVG01008009001, GSVIVG01023655001, GSVIVG01032765001, GSVIVG01028070001, GSVIVG01025624001, GSVIVG01031354001, GSVIVG01028024001, GSVIVG01018732001, GSVIVG01019461001, GSVIVG01032731001,
GSVIVG01018664001, GSVIVG01030543001, GSVIVG01031890001, GSVIVG01009201001, GSVIVG01014284001, GSVIVG01025213001, GSVIVG01038638001, GSVIVG01021960001, GSVIVG01011165001, GSVIVG01018847001, GSVIVG01009645001, GSVIVG01004005001, GSVIVG01001997001, GSVIVG01012214001, GSVIVG01036343001, GSVIVG01026152001, GSVIVG01009933001, GSVIVG01016288001, GSVIVG01031584001, GSVIVG01036139001, GSVIVG01025975001, GSVIVG01033156001, GSVIVG01007226001, GSVIVG01010781001, GSVIVG01026787001,
GSVIVG01032093001, GSVIVG01021715001, GSVIVG01008556001, GSVIVG01015542001, GSVIVG01003354001, GSVIVG01023836001, GSVIVG01036735001, GSVIVG01025084001, GSVIVG01007390001, GSVIVG01018558001, GSVIVG01037101001, GSVIVG01012581001, GSVIVG01015754001, GSVIVG01034350001, GSVIVG01021183001, GSVIVG01018745001, GSVIVG01036807001, GSVIVG01024898001, GSVIVG01010102001, GSVIVG01034040001, GSVIVG01032997001, GSVIVG01025060001, GSVIVG01008904001, GSVIVG01011620001, GSVIVG01037889001,
GSVIVG01017683001, GSVIVG01031409001, GSVIVG01020588001, GSVIVG01022493001, GSVIVG01013661001, GSVIVG01010628001, GSVIVG01007793001, GSVIVG01016267001, GSVIVG01016815001, GSVIVG01012246001, GSVIVG01025073001, GSVIVG01028442001, GSVIVG01016502001, GSVIVG01036204001, GSVIVG01033131001, GSVIVG01009590001, GSVIVG01016901001, GSVIVG01024299001, GSVIVG01008846001, GSVIVG01033074001, GSVIVG01035050001, GSVIVG01013079001, GSVIVG01030094001, GSVIVG01031130001, GSVIVG01007006001,
GSVIVG01020720001, GSVIVG01026431001, GSVIVG01030106001, GSVIVG01017908001, GSVIVG01023048001, GSVIVG01000448001, GSVIVG01026840001, GSVIVG01032198001, GSVIVG01018757001, GSVIVG01002748001, GSVIVG01029046001, GSVIVG01008246001, GSVIVG01028645001, GSVIVG01005341001, GSVIVG01013438001, GSVIVG01019158001, GSVIVG01023433001, GSVIVG01028734001, GSVIVG01033714001, GSVIVG01015851001, GSVIVG01033059001, GSVIVG01033471001, GSVIVG01025669001, GSVIVG01037078001, GSVIVG01030990001,
GSVIVG01032276001, GSVIVG01025834001, GSVIVG01032223001, GSVIVG01007738001, GSVIVG01004000001, GSVIVG01016163001, GSVIVG01015565001, GSVIVG01025660001, GSVIVG01001070001, GSVIVG01036123001, GSVIVG01014151001, GSVIVG01000026001, GSVIVG01017506001, GSVIVG01015952001, GSVIVG01005816001, GSVIVG01012935001, GSVIVG01036982001, GSVIVG01026170001, GSVIVG01021790001, GSVIVG01037719001, GSVIVG01034990001, GSVIVG01007721001, GSVIVG01032590001, GSVIVG01021098001, GSVIVG01026876001,
GSVIVG01032599001, GSVIVG01023034001, GSVIVG01025364001, GSVIVG01029213001, GSVIVG01023856001, GSVIVG01012277001, GSVIVG01019103001, GSVIVG01020852001, GSVIVG01033559001, GSVIVG01036295001, GSVIVG01032218001, GSVIVG01020954001, GSVIVG01013241001, GSVIVG01033868001, GSVIVG01034129001, GSVIVG01013406001, GSVIVG01038452001, GSVIVG01032445001, GSVIVG01027001001, GSVIVG01015577001, GSVIVG01022490001, GSVIVG01004940001, GSVIVG01001678001, GSVIVG01016306001, GSVIVG01004086001,
GSVIVG01010589001, GSVIVG01008903001, GSVIVG01026975001, GSVIVG01003662001, GSVIVG01018257001, GSVIVG01029030001, GSVIVG01018464001, GSVIVG01022002001, GSVIVG01024056001, GSVIVG01008505001, GSVIVG01025583001, GSVIVG01036217001, GSVIVG01025214001, GSVIVG01000839001, GSVIVG01019890001, GSVIVG01037909001, GSVIVG01017493001, GSVIVG01020678001, GSVIVG01008991001, GSVIVG01037074001, GSVIVG01022815001, GSVIVG01037272001, GSVIVG01030333001, GSVIVG01019739001, GSVIVG01032561001,
GSVIVG01012337001, GSVIVG01003309001, GSVIVG01032531001, GSVIVG01035904001, GSVIVG01030714001, GSVIVG01022229001, GSVIVG01002895001, GSVIVG01023002001, GSVIVG01005872001, GSVIVG01009805001, GSVIVG01036548001, GSVIVG01003351001, GSVIVG01021261001, GSVIVG01020210001, GSVIVG01027451001, GSVIVG01035079001, GSVIVG01005290001, GSVIVG01024315001, GSVIVG01018606001, GSVIVG01014552001, GSVIVG01035425001, GSVIVG01033527001, GSVIVG01009073001, GSVIVG01023221001, GSVIVG01038733001,
GSVIVG01027617001, GSVIVG01015499001, GSVIVG01037763001, GSVIVG01014444001, GSVIVG01027432001, GSVIVG01023944001, GSVIVG01026561001, GSVIVG01036874001, GSVIVG01037256001, GSVIVG01025189001, GSVIVG01016255001, GSVIVG01031160001, GSVIVG01004832001, GSVIVG01026352001, GSVIVG01025109001, GSVIVG01005143001, GSVIVG01029073001, GSVIVG01000232001, GSVIVG01036430001, GSVIVG01007370001, GSVIVG01013263001, GSVIVG01025702001, GSVIVG01005081001, GSVIVG01038568001, GSVIVG01014938001,
GSVIVG01032577001, GSVIVG01032377001, GSVIVG01016479001, GSVIVG01003280001, GSVIVG01016810001, GSVIVG01024608001, GSVIVG01026507001, GSVIVG01026444001, GSVIVG01031529001, GSVIVG01012721001, GSVIVG01010555001, GSVIVG01032217001, GSVIVG01027398001, GSVIVG01027789001, GSVIVG01021166001, GSVIVG01025703001, GSVIVG01022212001, GSVIVG01033500001, GSVIVG01033963001, GSVIVG01024246001, GSVIVG01037628001, GSVIVG01024073001, GSVIVG01013135001, GSVIVG01000041001, GSVIVG01025705001,
GSVIVG01001047001, GSVIVG01020843001, GSVIVG01030496001, GSVIVG01018042001, GSVIVG01019876001, GSVIVG01035109001, GSVIVG01028261001, GSVIVG01016144001, GSVIVG01001974001, GSVIVG01006109001, GSVIVG01007838001, GSVIVG01024029001, GSVIVG01016476001, GSVIVG01027175001, GSVIVG01001173001, GSVIVG01028724001, GSVIVG01037618001, GSVIVG01023164001, GSVIVG01017811001, GSVIVG01007576001, GSVIVG01026725001, GSVIVG01009059001, GSVIVG01024797001, GSVIVG01020167001, GSVIVG01001443001,
GSVIVG01019012001, GSVIVG01031111001, GSVIVG01001098001, GSVIVG01013761001, GSVIVG01031727001, GSVIVG01018076001, GSVIVG01022941001, GSVIVG01012778001, GSVIVG01002342001, GSVIVG01022868001, GSVIVG01036285001, GSVIVG01014274001, GSVIVG01033195001, GSVIVG01016445001, GSVIVG01002272001, GSVIVG01011587001, GSVIVG01029503001, GSVIVG01000718001, GSVIVG01021040001, GSVIVG01034915001, GSVIVG01018836001, GSVIVG01024455001, GSVIVG01020196001, GSVIVG01009829001, GSVIVG01009214001,
GSVIVG01021255001, GSVIVG01005134001, GSVIVG01034716001, GSVIVG01008311001, GSVIVG01026607001, GSVIVG01025210001, GSVIVG01009070001, GSVIVG01028495001, GSVIVG01007623001, GSVIVG01019596001, GSVIVG01024912001, GSVIVG01007577001, GSVIVG01029243001, GSVIVG01002259001, GSVIVG01018851001, GSVIVG01019420001, GSVIVG01002447001, GSVIVG01020632001, GSVIVG01016053001, GSVIVG01025485001, GSVIVG01033304001, GSVIVG01023855001, GSVIVG01028116001, GSVIVG01008475001, GSVIVG01029945001,
GSVIVG01030317001, GSVIVG01019685001, GSVIVG01038765001, GSVIVG01013771001, GSVIVG01019888001, GSVIVG01000541001, GSVIVG01013732001, GSVIVG01032955001, GSVIVG01027676001, GSVIVG01030187001, GSVIVG01028220001, GSVIVG01025188001, GSVIVG01016953001, GSVIVG01026080001, GSVIVG01001321001, GSVIVG01030418001, GSVIVG01035122001, GSVIVG01027430001, GSVIVG01012112001, GSVIVG01026244001, GSVIVG01025800001, GSVIVG01027373001, GSVIVG01015342001, GSVIVG01032097001, GSVIVG01024199001,
GSVIVG01018010001, GSVIVG01004820001, GSVIVG01003502001, GSVIVG01014828001, GSVIVG01013851001, GSVIVG01007245001, GSVIVG01028542001, GSVIVG01009325001, GSVIVG01025431001, GSVIVG01017172001, GSVIVG01026562001, GSVIVG01002110001, GSVIVG01032718001, GSVIVG01034493001, GSVIVG01023831001, GSVIVG01033293001, GSVIVG01016065001, GSVIVG01026485001, GSVIVG01030552001, GSVIVG01021830001, GSVIVG01035605001, GSVIVG01029918001, GSVIVG01009068001, GSVIVG01000078001, GSVIVG01023703001,
GSVIVG01033943001, GSVIVG01015123001, GSVIVG01028980001, GSVIVG01016380001, GSVIVG01033976001, GSVIVG01008599001, GSVIVG01035857001, GSVIVG01006720001, GSVIVG01000648001, GSVIVG01035407001, GSVIVG01020178001, GSVIVG01023568001, GSVIVG01007871001, GSVIVG01024910001, GSVIVG01030249001, GSVIVG01033962001, GSVIVG01023283001, GSVIVG01031076001, GSVIVG01032536001, GSVIVG01019989001, GSVIVG01033445001, GSVIVG01014238001, GSVIVG01004797001, GSVIVG01032766001, GSVIVG01021851001,
GSVIVG01037393001, GSVIVG01022118001, GSVIVG01024204001, GSVIVG01001805001, GSVIVG01032779001, GSVIVG01008919001, GSVIVG01006083001, GSVIVG01005212001, GSVIVG01007627001, GSVIVG01013734001, GSVIVG01000024001, GSVIVG01004711001, GSVIVG01013689001, GSVIVG01022938001, GSVIVG01020354001, GSVIVG01019806001, GSVIVG01026489001, GSVIVG01010378001, GSVIVG01008663001, GSVIVG01015087001, GSVIVG01021087001, GSVIVG01025199001, GSVIVG01036464001, GSVIVG01035581001, GSVIVG01024030001,
GSVIVG01022209001, GSVIVG01034242001, GSVIVG01016257001, GSVIVG01027586001, GSVIVG01012690001, GSVIVG01026296001, GSVIVG01034175001, GSVIVG01007533001, GSVIVG01032193001, GSVIVG01014217001, GSVIVG01025081001, GSVIVG01028465001, GSVIVG01009559001, GSVIVG01022026001, GSVIVG01008074001, GSVIVG01030116001, GSVIVG01015897001, GSVIVG01000107001, GSVIVG01038467001, GSVIVG01030697001, GSVIVG01020406001, GSVIVG01008978001, GSVIVG01019073001, GSVIVG01023959001, GSVIVG01015311001,
GSVIVG01015672001, GSVIVG01030024001, GSVIVG01015870001, GSVIVG01017497001, GSVIVG01016270001, GSVIVG01028106001, GSVIVG01013576001, GSVIVG01016250001, GSVIVG01026351001, GSVIVG01011116001, GSVIVG01008606001, GSVIVG01014550001, GSVIVG01024852001, GSVIVG01037650001, GSVIVG01033662001, GSVIVG01015541001, GSVIVG01023902001, GSVIVG01024292001, GSVIVG01036752001, GSVIVG01020116001, GSVIVG01033033001, GSVIVG01006809001, GSVIVG01031224001, GSVIVG01028910001, GSVIVG01025407001,
GSVIVG01013247001, GSVIVG01034981001, GSVIVG01025479001, GSVIVG01010584001, GSVIVG01019193001, GSVIVG01028719001, GSVIVG01013442001, GSVIVG01009634001, GSVIVG01009117001, GSVIVG01025297001, GSVIVG01021954001, GSVIVG01016621001, GSVIVG01010635001, GSVIVG01031305001, GSVIVG01026419001, GSVIVG01035401001, GSVIVG01034266001, GSVIVG01020785001, GSVIVG01018281001, GSVIVG01020848001, GSVIVG01031675001, GSVIVG01006806001, GSVIVG01032065001, GSVIVG01018787001, GSVIVG01013040001,
GSVIVG01010429001, GSVIVG01024580001, GSVIVG01031688001, GSVIVG01010457001, GSVIVG01033870001, GSVIVG01030964001, GSVIVG01008651001, GSVIVG01035986001, GSVIVG01033791001, GSVIVG01020802001, GSVIVG01022620001, GSVIVG01001841001, GSVIVG01018339001, GSVIVG01027673001, GSVIVG01017340001, GSVIVG01030508001, GSVIVG01002389001, GSVIVG01005854001, GSVIVG01001806001, GSVIVG01022305001, GSVIVG01024288001, GSVIVG01014094001, GSVIVG01016239001, GSVIVG01025492001, GSVIVG01001304001,
GSVIVG01007730001, GSVIVG01029663001, GSVIVG01029383001, GSVIVG01004896001, GSVIVG01028295001, GSVIVG01035166001, GSVIVG01029183001, GSVIVG01015850001, GSVIVG01019548001, GSVIVG01009228001, GSVIVG01027446001, GSVIVG01021959001, GSVIVG01013705001, GSVIVG01026871001, GSVIVG01014009001, GSVIVG01008471001, GSVIVG01008194001, GSVIVG01034575001, GSVIVG01033811001, GSVIVG01024439001, GSVIVG01026484001, GSVIVG01016110001, GSVIVG01028007001, GSVIVG01025065001, GSVIVG01008664001,
GSVIVG01026494001, GSVIVG01024988001, GSVIVG01008584001, GSVIVG01000748001, GSVIVG01018009001, GSVIVG01036220001, GSVIVG01018733001, GSVIVG01027463001, GSVIVG01012301001, GSVIVG01000399001, GSVIVG01036628001, GSVIVG01015356001, GSVIVG01031004001, GSVIVG01036971001, GSVIVG01037614001, GSVIVG01026906001, GSVIVG01030984001, GSVIVG01022551001, GSVIVG01026086001, GSVIVG01016673001, GSVIVG01016189001, GSVIVG01004516001, GSVIVG01026843001, GSVIVG01016180001, GSVIVG01013224001,
GSVIVG01005196001, GSVIVG01016395001, GSVIVG01016533001, GSVIVG01029507001, GSVIVG01012652001, GSVIVG01024811001, GSVIVG01003419001, GSVIVG01010530001, GSVIVG01023161001, GSVIVG01028371001, GSVIVG01021896001, GSVIVG01032658001, GSVIVG01025616001, GSVIVG01021975001, GSVIVG01028208001, GSVIVG01010980001, GSVIVG01027818001
